Pyrimidine biosynthesis in Candidatus Arcticimaribacter forsetii

Genome GCF_910589745.1 (Bacteroidota); 8 of 10 orthologous groups present.

- PyrB, Asparta (COG0540; Hte carbamoyltransferase, catalytic subunit): NG655_RS04670 (WP_252158181.1, 311 aa)
- AllB, Dihydroorotase (COG0044; EC 3.5.2.3): NG655_RS02685 (WP_252157808.1, 444 aa), NG655_RS05095 (WP_252158259.1, 416 aa)
- PyrD, Dihydroorotate dehydrogenase (COG0167; EC 1.3.5.2): NG655_RS06580 (WP_252158532.1, 342 aa)
- PyrE, Orotate phosphoribosyltransferase (COG0461; EC 2.4.2.10): NG655_RS07745 (WP_252158750.1, 213 aa)
- PyrF, Orotidine-5'-phosphate decarboxylase (COG0284; EC 4.1.1.23): NG655_RS06810 (WP_252158576.1, 275 aa)
- PyrH, Uridylate kinase (COG0528; EC 2.7.4.22): NG655_RS02625 (WP_252157796.1, 235 aa)
- Ndk, Nucleoside diphosphate kinase (COG0105; EC 2.7.4.6): NG655_RS07135 (WP_252159102.1, 139 aa)
- PyrG, CTP synthase (UTP-ammonia lyase) (COG0504; EC 6.3.4.2): NG655_RS07315 (WP_252158670.1, 537 aa)
Not found in this genome: PyrC (COG0418), Adk (COG0563)
